Ribosome biogenesis in eukaryotes - Rouxiella sp. WC2420
KEGG pathway rou03008
Organism: Rouxiella sp. WC2420 (Prokaryotes > Bacteria > Enterobacteria > Rouxiella)
Genes are placed on KEGG's reference pathway by orthology. The organism may not use every step.
Only part of this genome's gene assignments is listed here.
Class: Genetic Information Processing > Translation

Genes
  rnc (AB3G37_20030): ribonuclease III [K03685; EC 3.1.26.3]
  orn (AB3G37_02550): oligoribonuclease [K13288; EC 3.1.-.-]
